Organism: Kribbella antiqua. Proteins placed by automatic annotation (unreviewed entries).

Sub-pathway: pyridoxine 5'-phosphate from D-erythrose 4-phosphate
Step 3 of 5: phosphoserine transaminase (EC 2.6.1.52). Genes: serC (EV646_104426, A0A4R2ITH3)
  4-(phosphooxy)-L-threonine + 2-oxoglutarate = (R)-3-hydroxy-2-oxo-4-phosphooxybutanoate + L-glutamate [RHEA:16573]
  O-phospho-L-serine + 2-oxoglutarate = 3-phosphooxypyruvate + L-glutamate [RHEA:14329]

Pathway: pyridoxine 5'-phosphate biosynthesis (cofactor biosynthesis) in Kribbella antiqua.
